A KEGG organism pathway
Organism: Frateuria soli (Prokaryotes > Bacteria > other Gammaproteobacteria > Frateuria)
The steps and any description are KEGG's general ones. This genome's genes are matched to them by orthology.

Genes
LQ771_13100: TolC family outer membrane protein [K12340]
gspD (LQ771_13870): type II secretion system secretin GspD [K02453]
gspF (LQ771_13915): type II secretion system inner membrane protein GspF [K02455]
gspG (LQ771_13910): type II secretion system major pseudopilin GspG [K02456]
LQ771_13905: prepilin-type N-terminal cleavage/methylation domain-containing protein [K02457]
LQ771_13900: prepilin-type N-terminal cleavage/methylation domain-containing protein [K02458]
LQ771_13895: prepilin-type N-terminal cleavage/methylation domain-containing protein [K02459]
LQ771_13890: general secretion pathway protein GspK [K02460]
LQ771_13885: type II secretion system protein GspL [K02461]
gspM (LQ771_13880): type II secretion system protein GspM [K02462]
gspE (LQ771_13920): type II secretion system ATPase GspE [K02454; EC 7.4.2.8]
LQ771_14525: GspE/PulE family protein [K02454; EC 7.4.2.8]
secD (LQ771_09310): protein translocase subunit SecD [K03072]
secF (LQ771_09305): protein translocase subunit SecF [K03074]
secE (LQ771_03165): preprotein translocase subunit SecE [K03073]
secG (LQ771_07635): preprotein translocase subunit SecG [K03075]
secY (LQ771_03330): preprotein translocase subunit SecY [K03076]
yajC (LQ771_09315): preprotein translocase subunit YajC [K03210]
yidC (LQ771_15000): membrane protein insertase YidC [K03217]
secA (LQ771_01630): preprotein translocase subunit SecA [K03070; EC 7.4.2.8]
ftsY (LQ771_02530): signal recognition particle-docking protein FtsY [K03110]
secB (LQ771_13720): protein-export chaperone SecB [K03071]
ffh (LQ771_09025): signal recognition particle protein [K03106; EC 3.6.5.4]
tatA (LQ771_11325): twin-arginine translocase TatA/TatE family subunit [K03116]
tatA (LQ771_13500): twin-arginine translocase TatA/TatE family subunit [K03116]
tatB (LQ771_13495): Sec-independent protein translocase protein TatB [K03117]
tatC (LQ771_13490): twin-arginine translocase subunit TatC [K03118]
LQ771_06005: lytic transglycosylase domain-containing protein [K03194]
LQ771_06000: TrbC/VirB2 family protein [K03197]
LQ771_05995: VirB3 family type IV secretion system protein [K03198]
LQ771_06020: TrbG/VirB9 family P-type conjugative transfer protein [K03204]
LQ771_05980: type IV secretion system protein [K03201]
LQ771_06025: type IV secretion system protein [K03203]
LQ771_06015: hypothetical protein [K03195]
LQ771_05990: VirB4 family type IV secretion/conjugal transfer ATPase [K03199; EC 7.4.2.8]
virB11 (LQ771_06010): P-type DNA transfer ATPase VirB11 [K03196; EC 7.4.2.8]
vgrG (LQ771_04715): type VI secretion system tip protein VgrG [K11904]
LQ771_04655: type VI secretion system tube protein Hcp [K11903]
tssM (LQ771_04740): type VI secretion system membrane subunit TssM [K11891]
icmH (LQ771_04735): type IVB secretion system protein IcmH/DotU [K11892]
tssH (LQ771_04680): type VI secretion system ATPase TssH [K11907]

The pathway described above: Bacterial secretion system - Frateuria soli
KEGG pathway fsg03070
Class: Environmental Information Processing > Membrane transport
